One subsystem of Path2Models BMID000000142062, a genome-scale metabolic model of Xanthomonas axonopodis Xac29-1: 26 reactions and 23 genes.
The model assigns no subsystems; reactions are grouped by the KEGG pathway of their KEGG reaction, so a group may be only a fragment of its pathway. Arrows are two-way because the pipeline did not curate directions.

reaction | equation | compartment | EC | gene rule | PMID
CDP-diacylglycerol:L-serine 3-phosphatidyltransferase | H(+) + CMP + 3-sn-phosphatidyl-L-serine <-> a CDP-diacylglycerol + L-serine | intracellular | 2.7.8.8 | XAC29_10365 or XAC29_18150 | -
CTP:phosphatidate cytidyltransferase | H(+) + diphosphate(3-) + a CDP-diacylglycerol <-> H(+) + a 1,2-diacylglycerol-3-phosphate + CTP(3-) | intracellular | 2.7.7.41 | XAC29_02655 or XAC29_07150 | -
acyl-CoA:1-acyl-sn-glycerol-3-phosphate 2-O-acyltransferase | a 1,2-diacylglycerol-3-phosphate + CoA <-> 1-acyl-sn-glycerol 3-phosphate + acyl-CoA | intracellular | 2.3.1.51 | XAC29_01015 or XAC29_20650 | -
acyl-CoA:sn-glycerol-3-phosphate 1-O-acyltransferase | CoA + 1-acyl-sn-glycerol 3-phosphate <-> acyl-CoA + sn-glycerol 3-phosphate(2-) | intracellular | 2.3.1.15 | XAC29_21530 | -
Phosphatidylglycerol cholinephosphohydrolase | H2O + sn-glycerol 3-phosphate(2-) <-> H(+) + 1,2-diacyl-sn-glycerol + sn-glycerol 3-phosphate(2-) | intracellular | 3.1.4.3 | XAC29_05180 or XAC29_16080 | -
ATP:1,2-diacylglycerol 3-phosphotransferase | H(+) + a 1,2-diacylglycerol-3-phosphate + ADP <-> ATP + 1,2-diacyl-sn-glycerol | intracellular | 2.7.1.107 | XAC29_04265 | -
Phosphatidylcholine cholinephosphohydrolase | H(+) + choline phosphate + 1,2-diacyl-sn-glycerol <-> a 1,2-diacyl-sn-glycero-3-phosphocholine + H2O | intracellular | 3.1.4.3 | XAC29_05180 or XAC29_16080 | -
Phosphatidylcholine 1-acylhydrolase | H(+) + 2-acylglycerophosphocholine + fatty acid anion <-> H(+) + a 1,2-diacyl-sn-glycero-3-phosphocholine + H2O | intracellular | 3.1.1.32 | XAC29_07380 | -
Phosphatidylcholine 2-acylhydrolase | H(+) + fatty acid anion + 1-acylglycerophosphocholine <-> H(+) + a 1,2-diacyl-sn-glycero-3-phosphocholine + H2O | intracellular | 3.1.1.4 | XAC29_07380 | -
Phosphatidylethanolamine ethanolaminephosphohydrolase | H2O + sn-glycero-3-phosphoethanolamine zwitterion <-> phosphoethanolamine + 1,2-diacyl-sn-glycerol | intracellular | 3.1.4.3 | XAC29_05180 or XAC29_16080 | -
1,2-diacyl-sn-glycerol 3-phosphate phosphohydrolase | 1,2-diacyl-sn-glycerol + phosphate <-> a 1,2-diacylglycerol-3-phosphate + H2O | intracellular | 3.1.3.4, 3.1.3.81 | XAC29_04265 | -
CTP:1,2-diacyl-sn-glycerol 3-phosphotransferase | H(+) + a 1,2-diacylglycerol-3-phosphate + CDP <-> 1,2-diacyl-sn-glycerol + CTP(3-) | intracellular | 2.7.1.174 | XAC29_04265 | -
sn-Glycero-3-phosphoethanolamine glycerophosphohydrolase | H2O + sn-glycero-3-phosphoethanolamine zwitterion <-> H(+) + ethanolamine + sn-glycerol 3-phosphate(2-) | intracellular | 3.1.4.2, 3.1.4.46 | XAC29_05765 or XAC29_21985 | -
ethanolamine ammonia-lyase (acetaldehyde-forming) | NH4(+) + acetaldehyde <-> ethanolamine | intracellular | 4.3.1.7 | XAC29_11980 or XAC29_11985 | -
L-1-phosphatidylethanolamine:L-serine phosphatidyltransferase | ethanolamine + 3-sn-phosphatidyl-L-serine <-> sn-glycero-3-phosphoethanolamine zwitterion + L-serine | intracellular | 2.7.8.29 | XAC29_13910 | -
Phosphatidylethanolamine 2-acylhydrolase | H2O + sn-glycero-3-phosphoethanolamine zwitterion <-> H(+) + fatty acid anion + 1-acyl-sn-glycero-3-phosphoethanolamine | intracellular | 3.1.1.4 | XAC29_07380 | -
Phosphatidylserine 1-acylhydrolase | H2O + 3-sn-phosphatidyl-L-serine <-> 2-acyl-sn-glycero-3-phosphoserine + fatty acid anion | intracellular | 3.1.1.32 | XAC29_07380 | -
Phosphatidylethanolamine 1-acylhydrolase | H2O + sn-glycero-3-phosphoethanolamine zwitterion <-> H(+) + fatty acid anion + 2-acyl-sn-glycero-3-phosphoethanolamine | intracellular | 3.1.1.32 | XAC29_07380 | -
Phsophatidyl-L-serine carboxy-lyase | H(+) + 3-sn-phosphatidyl-L-serine <-> CO(2) + sn-glycero-3-phosphoethanolamine zwitterion | intracellular | 4.1.1.65 | XAC29_13910 | -
sn-Glycerol-3-phosphate:NAD+ 2-oxidoreductase | H(+) + NADH(2-) + glycerone phosphate <-> sn-glycerol 3-phosphate(2-) + NAD(+) | intracellular | 1.1.1.261, 1.1.1.8, 1.1.1.94 | XAC29_01145 | -
sn-Glycerol-3-phosphate:NADP+ 2-oxidoreductase | H(+) + NADPH + glycerone phosphate <-> NADP(+) + sn-glycerol 3-phosphate(2-) | intracellular | 1.1.1.261, 1.1.1.94 | XAC29_01145 | -
sn-Glycerol-3-phosphate:(acceptor) 2-oxidoreductase | H(+) + sn-glycerol 3-phosphate(2-) + FAD <-> H(+) + FADH2 + glycerone phosphate | intracellular | 1.1.5.3, 1.1.99.5 | XAC29_01860 | -
sn-Glycero-3-phosphocholine glycerophosphohydrolase | H2O + L-alpha-glycerophosphocholine <-> H(+) + sn-glycerol 3-phosphate(2-) + choline | intracellular | 3.1.4.2, 3.1.4.46 | XAC29_05765 or XAC29_21985 | -
CDP-diacylglycerol:sn-glycerol-3-phosphate 3-phosphatidyltransferase | H(+) + CMP + 3-(3-sn-phosphatidyl)-sn-glycerol 1-phosphate <-> a CDP-diacylglycerol + sn-glycerol 3-phosphate(2-) | intracellular | 2.7.8.5 | XAC29_02620 or XAC29_10590 | -
CDP-diacylglycerol:phosphatidylglycerol 3-phosphatidyltransferase | H(+) + CMP + a cardiolipin <-> a CDP-diacylglycerol + sn-glycerol 3-phosphate(2-) | intracellular | 2.7.8.-, 2.7.8.5 | XAC29_00070 or XAC29_20910 or XAC29_21715 | -
R07390 | alditol + a cardiolipin <-> 2 sn-glycerol 3-phosphate(2-) | intracellular | 2.7.8.- | XAC29_00070 or XAC29_20910 or XAC29_21715 | -

Subsystem: Glycerophospholipid metabolism